L-arginine biosynthesis in Streptomyces angustmyceticus

Class: Amino-acid biosynthesis. Proteins placed by automatic annotation (unreviewed entries).

Sub-pathway: N(2)-acetyl-L-ornithine from L-glutamate
Step 1 of 4: amino-acid N-acetyltransferase (EC 2.3.1.1); glutamate N-acetyltransferase (EC 2.3.1.35). Genes: argJ (San01_62260, A0A5J4LTU1)
  L-glutamate + acetyl-CoA = N-acetyl-L-glutamate + CoA + H(+) [RHEA:24292]
  N(2)-acetyl-L-ornithine + L-glutamate = N-acetyl-L-glutamate + L-ornithine [RHEA:15349]
Step 2 of 4: acetylglutamate kinase (EC 2.7.2.8). Genes: argB (San01_62250, A0A5J4LHR6)
  N-acetyl-L-glutamate + ATP = N-acetyl-L-glutamyl 5-phosphate + ADP [RHEA:14629]
Step 3 of 4: N-acetyl-gamma-glutamyl-phosphate reductase (EC 1.2.1.38). Genes: argC (San01_62270, A0A5J4LQG3)
  N-acetyl-L-glutamate 5-semialdehyde + phosphate + NADP(+) = N-acetyl-L-glutamyl 5-phosphate + NADPH + H(+) [RHEA:21588]
Step 4 of 4: acetylornithine transaminase (EC 2.6.1.11). Genes: argD (San01_62240, A0A5J4LQA8)
  N(2)-acetyl-L-ornithine + 2-oxoglutarate = N-acetyl-L-glutamate 5-semialdehyde + L-glutamate [RHEA:18049]

Sub-pathway: carbamoyl phosphate from bicarbonate
Step 1 of 1: carbamoyl-phosphate synthase (glutamine-hydrolyzing) (EC 6.3.5.5). Genes: carA_2 (San01_67570, A0A5J4LRT9)
  hydrogencarbonate + L-glutamine + 2 ATP + H2O = carbamoyl phosphate + L-glutamate + 2 ADP + phosphate + 2 H(+) [RHEA:18633]
  L-glutamine + H2O = L-glutamate + NH4(+) [RHEA:15889]
Step 1 of 1: carbamoyl-phosphate synthase (glutamine-hydrolyzing) (EC 6.3.5.5); carbamoyl-phosphate synthase (ammonia) (EC 6.3.4.16). Genes: carB_1 (San01_50730, A0A5J4LLU8), carB_2 (San01_67560, A0A5J4LVD4)
  hydrogencarbonate + L-glutamine + 2 ATP + H2O = carbamoyl phosphate + L-glutamate + 2 ADP + phosphate + 2 H(+) [RHEA:18633]
  hydrogencarbonate + NH4(+) + 2 ATP = carbamoyl phosphate + 2 ADP + phosphate + 2 H(+) [RHEA:18029]

Sub-pathway: L-arginine from L-ornithine and carbamoyl phosphate
Step 2 of 3: argininosuccinate synthase (EC 6.3.4.5). Genes: argG_2 (San01_62190, A0A5J4LNY0)
  L-citrulline + L-aspartate + ATP = 2-(N(omega)-L-arginino)succinate + AMP + diphosphate + H(+) [RHEA:10932]
Step 3 of 3: argininosuccinate lyase (EC 4.3.2.1). Genes: argH (San01_62180, A0A5J4LQB1)
  2-(N(omega)-L-arginino)succinate = fumarate + L-arginine [RHEA:24020]

Not placed at a step:
Other members. Genes: argG_1 (San01_45830, A0A5J4LKH7), argR (San01_62230, A0A5J4LTK4)
